# Lipopolysaccharide biosynthesis - Rosistilla oblonga
KEGG pathway rol00540
Organism: Rosistilla oblonga (Prokaryotes > Bacteria > Planctomycetota > Rosistilla)
Genes are placed on KEGG's reference pathway by orthology. The organism may not use every step.
Class: Metabolism > Glycan biosynthesis and metabolism

Lipopolysaccharide (LPS) is the major component of the outer membrane of Gram-negative bacteria consisting of three domains: a hydrophobic anchor called lipid A, a non-repeating core oligosaccharide (OS) and a repetitive glycan polymer called O-antigen or O-polysaccharide (O-PS). The enzymes for the biosynthesis of lipid A are well conserved among Gram-negative bacterial species. The core OS connecting lipid A with O-antigen is divided into inner and outer parts. Five core types, K-12 and R1-R4, are identified in Escherichia coli, with the common inner part composed of Kdo (ketodeoxyoctulosonic acid) and Hep (heptose) residues and the outer part made of various sugar residues. O-antigen is the most variable part used for serotyping of pathogenic Escherichia coli, where about 170 types are known. All three domains are involved in toxicity, pathogenicity, antimicrobial resistance and other activities.

KDO2-lipid A biosynthesis, Raetz pathway, LpxL-LpxM type (module M00060, partly present):
(1) UDP-N-acetyl-alpha-D-glucosamine => UDP-3-O-(3-hydroxytetradecanoyl)-N-acetylglucosamine. (3R)-3-Hydroxytetradecanoyl-[acyl-carrier protein] + UDP-N-acetyl-alpha-D-glucosamine <=> Acyl-carrier protein + UDP-3-O-(3-hydroxytetradecanoyl)-N-acetylglucosamine (R04567, EC 2.3.1.129). Catalysed by UDP-N-acetylglucosamine acyltransferase: lpxA (CA51_47730).
(2) UDP-3-O-(3-hydroxytetradecanoyl)-N-acetylglucosamine => UDP-3-O-(3-hydroxytetradecanoyl)-D-glucosamine. UDP-3-O-(3-hydroxytetradecanoyl)-N-acetylglucosamine + H2O <=> UDP-3-O-(3-hydroxytetradecanoyl)-D-glucosamine + Acetate (R04587, EC 3.5.1.108). Catalysed by UDP-3-O-[3-hydroxymyristoyl] N-acetylglucosamine deacetylase: lpxC (CA51_47720).
(3) UDP-3-O-(3-hydroxytetradecanoyl)-D-glucosamine => UDP-2,3-bis(3-hydroxytetradecanoyl)glucosamine. UDP-3-O-(3-hydroxytetradecanoyl)-D-glucosamine + (3R)-3-Hydroxytetradecanoyl-[acyl-carrier protein] <=> UDP-2,3-bis(3-hydroxytetradecanoyl)glucosamine + Acyl-carrier protein (R04550, EC 2.3.1.191). Catalysed by UDP-3-O-[3-hydroxymyristoyl] glucosamine N-acyltransferase: lpxD (CA51_32780).
(4) UDP-2,3-bis(3-hydroxytetradecanoyl)glucosamine => Lipid X. UDP-2,3-bis(3-hydroxytetradecanoyl)glucosamine + H2O <=> UMP + Lipid X (R04549, EC 3.6.1.54). Catalysed by UDP-2,3-diacylglucosamine hydrolase: CA51_32790.
(5) UDP-2,3-bis(3-hydroxytetradecanoyl)glucosamine + Lipid X => Lipid A disaccharide. UDP-2,3-bis(3-hydroxytetradecanoyl)glucosamine + Lipid X <=> UDP + Lipid A disaccharide (R04606, EC 2.4.1.182). Catalysed by lipid-A-disaccharide synthase: CA51_05090.
(6) Lipid A disaccharide => 2,3,2'3'-Tetrakis(3-hydroxytetradecanoyl)-D-glucosaminyl-1,6-beta-D-glucosamine 1,4'-bisphosphate. ATP + Lipid A disaccharide <=> ADP + 2,3,2'3'-Tetrakis(3-hydroxytetradecanoyl)-D-glucosaminyl-1,6-beta-D-glucosamine 1,4'-bisphosphate (R04657, EC 2.7.1.130). Catalysed by tetraacyldisaccharide 4'-kinase: lpxK (CA51_05730).
(7) 2,3,2'3'-Tetrakis(3-hydroxytetradecanoyl)-D-glucosaminyl-1,6-beta-D-glucosamine 1,4'-bisphosphate => 3-Deoxy-D-manno-octulosonyl-lipid IV(A). 2,3,2'3'-Tetrakis(3-hydroxytetradecanoyl)-D-glucosaminyl-1,6-beta-D-glucosamine 1,4'-bisphosphate + CMP-3-deoxy-D-manno-octulosonate <=> 3-Deoxy-D-manno-octulosonyl-lipid IV(A) + CMP (R04658, EC 2.4.99.12). Catalysed by 3-deoxy-D-manno-octulosonic-acid transferase: waaA (CA51_40000).
(8) 3-Deoxy-D-manno-octulosonyl-lipid IV(A) => KDO2-lipid IVA. 3-Deoxy-D-manno-octulosonyl-lipid IV(A) + CMP-3-deoxy-D-manno-octulosonate <=> KDO2-lipid IVA + CMP (R05074, EC 2.4.99.13). Catalysed by 3-deoxy-D-manno-octulosonic-acid transferase: waaA.
(9) KDO2-lipid IVA => Lauroyl-KDO2-lipid IV(A). Dodecanoyl-[acyl-carrier protein] + KDO2-lipid IVA <=> Lauroyl-KDO2-lipid IV(A) + Acyl-carrier protein (R05146, EC 2.3.1.241). Catalysed by Kdo2-lipid IVA lauroyltransferase/acyltransferase: htrB (CA51_46080).
(10) Lauroyl-KDO2-lipid IV(A) => KDO2-lipid A. Reaction R05075. No gene is listed for this step.

Further reactions:
- D-Arabinose 5-phosphate => 3-Deoxy-D-manno-octulosonate 8-phosphate. 3-Deoxy-D-manno-octulosonate 8-phosphate + Orthophosphate <=> Phosphoenolpyruvate + D-Arabinose 5-phosphate + H2O (R03254, EC 2.5.1.55). Catalysed by 2-dehydro-3-deoxyphosphooctonate aldolase (KDO 8-P synthase): kdsA (CA51_15180).
- 3-Deoxy-D-manno-octulosonate 8-phosphate => 3-Deoxy-D-manno-octulosonate. 3-Deoxy-D-manno-octulosonate 8-phosphate + H2O <=> 3-Deoxy-D-manno-octulosonate + Orthophosphate (R03350, EC 3.1.3.45). Catalysed by 3-deoxy-D-manno-octulosonate 8-phosphate phosphatase (KDO 8-P phosphatase): CA51_12870.
- 3-Deoxy-D-manno-octulosonate => CMP-3-deoxy-D-manno-octulosonate. CTP + 3-Deoxy-D-manno-octulosonate <=> Diphosphate + CMP-3-deoxy-D-manno-octulosonate (R03351, EC 2.7.7.38). Catalysed by 3-deoxy-manno-octulosonate cytidylyltransferase (CMP-KDO synthetase): kpsU (CA51_12110).
- Octadecanoyl-[acyl-carrier protein] + H. pylori KDO2-lipid IVA <=> Stearoyl-KDO2-lipid IVA + Acyl-carrier protein (R12193, EC 2.3.1.-). Catalysed by Kdo2-lipid IVA lauroyltransferase/acyltransferase: htrB.
- D-Arabinose 5-phosphate <=> D-Ribulose 5-phosphate (R01530, EC 5.3.1.13). Catalysed by arabinose-5-phosphate isomerase: kdsD (CA51_12880).
- 3-Deoxy-D-manno-octulosonyl-lipid IV(A) + CMP-3-deoxy-D-manno-octulosonate <=> Di[3-deoxy-D-manno-octulosonyl]-lipid IV(A) + CMP (R06285, EC 2.4.99.13). Catalysed by 3-deoxy-D-manno-octulosonic-acid transferase: waaA.

Other genes on the map:
- rfaC (CA51_36490): Lipopolysaccharide heptosyltransferase 1 [K02841; EC 2.4.99.23]
